AMP biosynthesis via salvage pathway in Tenacibaculum todarodis

Class: Purine metabolism. Proteins placed by automatic annotation (unreviewed entries).

Sub-pathway: AMP from ADP
Step 1 of 1: adenylate kinase (EC 2.7.4.3). Genes: adk (LPB136_07165, A0A1L3JMX5)
  AMP + ATP = 2 ADP [RHEA:12973]
